# Protein modification > phosphorylation > CMGC protein kinase superfamily > protein kinase (STN)

Organism: Calamus simplicifolius
Source: MapMan bin assignment (PLAZA 5.0)

Genes assigned to this bin (3):
- CALSI_Maker00022424
- CALSI_Maker00016004
- CALSI_Maker00015685

Identifier: 18.4.3.8
Parent bin: Protein modification > phosphorylation > CMGC protein kinase superfamily
